Organism: Selaginella moellendorffii
Source: MapMan bin assignment (PLAZA 5.0)

Synthase (1):
SMO356G0589

MapMan bin: Carbohydrate metabolism > nucleotide sugar biosynthesis > nucleotide rhamnose biosynthesis
Identifier: 3.13.6
Parent bin: Carbohydrate metabolism > nucleotide sugar biosynthesis
Child terms with annotated genes: Carbohydrate metabolism > nucleotide sugar biosynthesis > nucleotide rhamnose biosynthesis > UDP-L-rhamnose synthase (RHM) (1)
